Ethylene biosynthesis and signaling

Organism: Papaver somniferum
Source: Plant Reactome R-PSO-5225808

Inferred computationally, by protein orthology, from the curated rice pathway; names of forms and residue numbers follow that pathway's proteins.

Part of: Hormone signaling, transport, and metabolism
Child pathways:
- Ethylene biosynthesis from methionine
- Ethylene mediated signaling

Genes (sub-pathways included) (28): C5167_009937, C5167_020210, C5167_031502, C5167_044128, LOC113278032, LOC113283137, LOC113284338, LOC113288051, LOC113293988, LOC113296894, LOC113299227, LOC113300486, LOC113300521, LOC113303747, LOC113316306, LOC113316308, LOC113318228, LOC113319212, LOC113321363, LOC113328949, LOC113335816, LOC113347971, LOC113348538, LOC113353425, LOC113354097, LOC113355504, LOC113358382, LOC113361394